MapMan bin: Protein translocation > chloroplast > inner envelope TIC translocation system > AAA-ATPase motor complex > malate dehydrogenase component
Species: Punica granatum
Database: MapMan bin assignment (PLAZA 5.0)
Identifier: 23.1.3.4.3
Parent bin: Protein translocation > chloroplast > inner envelope TIC translocation system > AAA-ATPase motor complex

Genes assigned to this bin (2):
- PGR044G0764
- PGR083G0597
